A KEGG organism pathway
Organism: Spiroplasma culicicola (Prokaryotes > Bacteria > Mycoplasmatota > Spiroplasma)
Derived from the reference map by orthology, which does not show that the pathway is active here.

Reaction sequence 1 (genes listed for only part of it)
1. D-Glyceraldehyde 3-phosphate + Pyruvate <=> 1-Deoxy-D-xylulose 5-phosphate. Pyruvate + D-Glyceraldehyde 3-phosphate <=> 1-Deoxy-D-xylulose 5-phosphate + CO2 (R05636, EC 2.2.1.7). Catalysed by 1-deoxy-D-xylulose-5-phosphate synthase: dxs (SCULI_v1c05700).
2. 1-Deoxy-D-xylulose 5-phosphate => 2-C-Methyl-D-erythritol 4-phosphate. 2-C-Methyl-D-erythritol 4-phosphate + NADP+ <=> 1-Deoxy-D-xylulose 5-phosphate + NADPH + H+ (R05688, EC 1.1.1.267). Catalysed by 1-deoxy-D-xylulose-5-phosphate reductoisomerase: dxr (SCULI_v1c07450).
3. 2-C-Methyl-D-erythritol 4-phosphate => 4-(Cytidine 5'-diphospho)-2-C-methyl-D-erythritol. 2-C-Methyl-D-erythritol 4-phosphate + CTP <=> 4-(Cytidine 5'-diphospho)-2-C-methyl-D-erythritol + Diphosphate (R05633, EC 2.7.7.60). Catalysed by 2-C-methyl-D-erythritol 4-phosphate cytidylyltransferase: ispD (SCULI_v1c00210).
4. 4-(Cytidine 5'-diphospho)-2-C-methyl-D-erythritol => 2-Phospho-4-(cytidine 5'-diphospho)-2-C-methyl-D-erythritol. 4-(Cytidine 5'-diphospho)-2-C-methyl-D-erythritol + ATP <=> 2-Phospho-4-(cytidine 5'-diphospho)-2-C-methyl-D-erythritol + ADP (R05634, EC 2.7.1.148). Catalysed by 4-diphosphocytidyl-2-C-methyl-D-erythritol kinase: ispE (SCULI_v1c10570).
5. 2-Phospho-4-(cytidine 5'-diphospho)-2-C-methyl-D-erythritol => 2-C-Methyl-D-erythritol 2,4-cyclodiphosphate. 2-Phospho-4-(cytidine 5'-diphospho)-2-C-methyl-D-erythritol <=> 2-C-Methyl-D-erythritol 2,4-cyclodiphosphate + CMP (R05637, EC 4.6.1.12). Catalysed by 2-C-methyl-D-erythritol 2,4-cyclodiphosphate synthase: ispF (SCULI_v1c10400).
6. 2-C-Methyl-D-erythritol 2,4-cyclodiphosphate => 1-Hydroxy-2-methyl-2-butenyl 4-diphosphate. 2-C-Methyl-D-erythritol 2,4-cyclodiphosphate + 2 Reduced ferredoxin <=> 1-Hydroxy-2-methyl-2-butenyl 4-diphosphate + H2O + 2 Oxidized ferredoxin (R08689, EC 1.17.7.1). Catalysed by (E)-4-hydroxy-3-methylbut-2-enyl-diphosphate synthase: ispG (SCULI_v1c03020). Alternatively: 1-Hydroxy-2-methyl-2-butenyl 4-diphosphate + H2O + Oxidized flavodoxin <=> 2-C-Methyl-D-erythritol 2,4-cyclodiphosphate + Reduced flavodoxin (R10859, EC 1.17.7.3). Catalysed by (E)-4-hydroxy-3-methylbut-2-enyl-diphosphate synthase: ispG.
7. 1-Hydroxy-2-methyl-2-butenyl 4-diphosphate => Isopentenyl diphosphate. 1-Hydroxy-2-methyl-2-butenyl 4-diphosphate + 2 Reduced ferredoxin + 2 H+ <=> Isopentenyl diphosphate + 2 Oxidized ferredoxin + H2O (R05884, EC 1.17.7.4). Catalysed by 4-hydroxy-3-methylbut-2-en-1-yl diphosphate reductase: ispH (SCULI_v1c07240).
8. Isopentenyl diphosphate <=> Dimethylallyl diphosphate. Reaction R01123. No gene is listed for this step.

Further reactions
- 1-Hydroxy-2-methyl-2-butenyl 4-diphosphate => Dimethylallyl diphosphate. Dimethylallyl diphosphate + 2 Oxidized ferredoxin + H2O <=> 1-Hydroxy-2-methyl-2-butenyl 4-diphosphate + 2 Reduced ferredoxin + 2 H+ (R08210, EC 1.17.7.4). Catalysed by 4-hydroxy-3-methylbut-2-en-1-yl diphosphate reductase: ispH.
- trans,trans-Farnesyl diphosphate => di-trans,poly-cis-Undecaprenyl diphosphate. trans,trans-Farnesyl diphosphate + 8 Isopentenyl diphosphate <=> di-trans,poly-cis-Undecaprenyl diphosphate + 8 Diphosphate (R06447, EC 2.5.1.31). Catalysed by undecaprenyl diphosphate synthase: uppS (SCULI_v1c07470).

The pathway described above: Terpenoid backbone biosynthesis - Spiroplasma culicicola
KEGG pathway scq00900
Class: Metabolism > Metabolism of terpenoids and polyketides
